Organism: Trochodendron aralioides
Source: MapMan bin assignment (PLAZA 5.0)

Class-I activities (25):
TAR374G0280, TAR381G0382, TAR633G1985, TAR629G1686, TAR376G0230, TAR622G0385, TAR371G0714, TAR629G1175, TAR369G0111, TAR081G0003, TAR374G0729, TAR381G1718, TAR376G0229, TAR625G1461, TAR381G1133, TAR374G0190, TAR625G0170, TAR371G0555, TAR623G0033, TAR381G1410, TAR375G0932, TAR622G0353, TAR629G1864, TAR636G1346, TAR628G1701

Class-II (5):
TAR628G1683, TAR629G3345, TAR623G0033, TAR622G0805, TAR629G1683

MapMan bin: Chromatin organisation > post-translational histone modification > histone deacetylation > HD1 histone deacetylase family
Identifier: 12.3.2.1
Parent bin: Chromatin organisation > post-translational histone modification > histone deacetylation
Child terms with annotated genes: Chromatin organisation > post-translational histone modification > histone deacetylation > HD1 histone deacetylase family > class-I histone deacetylase activities (25); Chromatin organisation > post-translational histone modification > histone deacetylation > HD1 histone deacetylase family > class-II histone deacetylase (5)
